# Plant reproduction > endosperm formation

Organism: Arabidopsis thaliana
Source: MapMan bin assignment (MapMan store resource 532)

Plant reproduction > endosperm formation > endosperm formation factor (GLAUCE) (1):
- GLC (HXXXD-type acyl-transferase family protein)

Identifier: 28.5
Parent bin: Plant reproduction
Child terms with annotated genes: Plant reproduction > endosperm formation > endosperm formation factor (GLAUCE) (1)
